A KEGG organism pathway
Organism: Mycobacterium paraintracellulare (Prokaryotes > Bacteria > Actinomycetota > Mycobacterium)
Genes are placed on KEGG's reference pathway by orthology. The organism may not use every step.

Reactions:
- 5'-Deoxy-5-fluorocytidine => Doxifluridine (JP19/INN). 5'-Deoxy-5-fluorocytidine + H2O <=> 5'-Deoxy-5-fluorouridine + Ammonia (R08221, EC 3.5.4.5). Catalysed by cytidine deaminase: OCQ_42890.
- Doxifluridine (JP19/INN) => Fluorouracil (JP19/USP/INN). 5'-Deoxy-5-fluorouridine + Orthophosphate <=> 5-FU + 5-Deoxyribose-1-phosphate (R08222, EC 2.4.2.4). Catalysed by thymidine phosphorylase: OCQ_42880.
- 5-Fluorodeoxyuridine diphosphate => 5-Fluorodeoxyuridine triphosphate. ATP + 5-Fluorodeoxyuridine diphosphate <=> ADP + 5-Fluorodeoxyuridine triphosphate (R11895, EC 2.7.4.6). Catalysed by nucleoside-diphosphate kinase: OCQ_15500.
- 5-Fluorodeoxyuridine triphosphate => 5-Fluorodeoxyuridine monophosphate. 5-Fluorodeoxyuridine triphosphate + H2O <=> 5-Fluorodeoxyuridine monophosphate + Diphosphate (R11896, EC 3.6.1.23). Catalysed by dUTP diphosphatase: OCQ_35410.
- 5-Fluorouridine diphosphate => 5-Fluorouridine triphosphate. ATP + 5-Fluorouridine diphosphate <=> ADP + 5-Fluorouridine triphosphate (R11894, EC 2.7.4.6). Catalysed by nucleoside-diphosphate kinase: OCQ_15500.
- Fluorouracil (JP19/USP/INN) <=> Floxuridine (USP/INN). 5-FU + 2-Deoxy-D-ribose 1-phosphate <=> 5-Fluorodeoxyuridine + Orthophosphate (R08230, EC 2.4.2.4). Catalysed by thymidine phosphorylase: OCQ_42880.
- 6-Methylmercaptopurine => 6-Methylthiopurine 5'-monophosphate ribonucleotide. 6-Methylmercaptopurine + 5-Phospho-alpha-D-ribose 1-diphosphate <=> 6-Methylthiopurine 5'-monophosphate ribonucleotide + Diphosphate (R08238, EC 2.4.2.8). Catalysed by hypoxanthine phosphoribosyltransferase: OCQ_04600.
- Mercaptopurine (INN) => 6-Thioinosine-5'-monophosphate. 6-Mercaptopurine + 5-Phospho-alpha-D-ribose 1-diphosphate <=> 6-Thioinosine-5'-monophosphate + Diphosphate (R08237, EC 2.4.2.8). Catalysed by hypoxanthine phosphoribosyltransferase: OCQ_04600.
- 6-Thioinosine-5'-monophosphate => 6-Thioxanthine 5'-monophosphate. 6-Thioinosine-5'-monophosphate + NAD+ + H2O <=> 6-Thioxanthine 5'-monophosphate + NADH + H+ (R08240, EC 1.1.1.205). Catalysed by IMP dehydrogenase: OCQ_43480, OCQ_43490.
- 6-Thioxanthine 5'-monophosphate => 6-Thioguanosine monophosphate. 6-Thioxanthine 5'-monophosphate + ATP + L-Glutamine + H2O <=> 6-Thioguanosine monophosphate + AMP + Diphosphate + L-Glutamate (R08244, EC 6.3.5.2). Catalysed by GMP synthase (glutamine-hydrolysing): OCQ_43410.
- 6-Mercaptopurine ribonucleoside triphosphate => 6-Thioinosine-5'-monophosphate. 6-Mercaptopurine ribonucleoside triphosphate + H2O <=> 6-Thioinosine-5'-monophosphate + Diphosphate (R08243, EC 3.6.1.66). Catalysed by XTP/dITP diphosphohydrolase: OCQ_13900.
- Tioguanine (INN) => 6-Thioguanosine monophosphate. Thioguanine + 5-Phospho-alpha-D-ribose 1-diphosphate <=> 6-Thioguanosine monophosphate + Diphosphate (R08245, EC 2.4.2.8). Catalysed by hypoxanthine phosphoribosyltransferase: OCQ_04600.
- Isoniazid (JP19/USP/INN) => N-Acetylisoniazid. Acetyl-CoA + Isoniazid <=> CoA + N-Acetylisoniazid (R08248, EC 2.3.1.5). Catalysed by arylamine N-acetyltransferase: OCQ_05190.
- Acetylhydrazine => N,N'-Diacetylhydrazine. Acetyl-CoA + Acetylhydrazine <=> CoA + N,N'-Diacetylhydrazine (R08250, EC 2.3.1.5). Catalysed by arylamine N-acetyltransferase: OCQ_05190.
- Hydrazine => Acetylhydrazine. Acetyl-CoA + Hydrazine <=> CoA + Acetylhydrazine (R11902, EC 2.3.1.5). Catalysed by arylamine N-acetyltransferase: OCQ_05190.
- Isoniazid (JP19/USP/INN) => Isonicotinoyl radical. Isoniazid + Hydrogen peroxide <=> Isonicotinoyl radical + Diimine + 2 H2O (R11906, EC 1.11.1.21). Catalysed by catalase-peroxidase: OCQ_24360.

The pathway described above: Drug metabolism - other enzymes - Mycobacterium paraintracellulare
KEGG pathway mir00983
Class: Metabolism > Xenobiotics biodegradation and metabolism
